Hexose metabolism in Diploscapter pachys

Class: Carbohydrate metabolism. Proteins placed by automatic annotation (unreviewed entries).

Member: aldose 1-epimerase (EC 5.1.3.3). Genes: WR25_18676 (A0A2A2JA81), WR25_10476 (A0A2A2JBF8), WR25_20064 (A0A2A2KDY0)
  alpha-D-glucose = beta-D-glucose [RHEA:10264]
  alpha-D-galactose = beta-D-galactose [RHEA:28675]
Member: hexokinase (EC 2.7.1.1); glucokinase (EC 2.7.1.2). Genes: WR25_26624 (A0A2A2LCA6), WR25_20161 (A0A2A2LEA6), WR25_21894 (A0A2A2LYH6)
  D-glucose + ATP = D-glucose 6-phosphate + ADP + H(+) [RHEA:17825]
  a D-hexose + ATP = a D-hexose 6-phosphate + ADP + H(+) [RHEA:22740]
  D-fructose + ATP = D-fructose 6-phosphate + ADP + H(+) [RHEA:16125]
Member: hexokinase (EC 2.7.1.1); glucokinase (EC 2.7.1.2). Genes: WR25_16127 (A0A2A2LAX0)
  D-glucose + ATP = D-glucose 6-phosphate + ADP + H(+) [RHEA:17825]
  a D-hexose + ATP = a D-hexose 6-phosphate + ADP + H(+) [RHEA:22740]
  D-fructose + ATP = D-fructose 6-phosphate + ADP + H(+) [RHEA:16125]
  D-mannose + ATP = D-mannose 6-phosphate + ADP + H(+) [RHEA:11028]
